Vitamin B6 metabolism - Streptomyces ferrugineus
KEGG pathway sfeu00750
Organism: Streptomyces ferrugineus (Prokaryotes > Bacteria > Actinomycetota > Streptomyces)
Derived from the reference map by orthology, which does not show that the pathway is active here.
Class: Metabolism > Metabolism of cofactors and vitamins

Reactions
- 2-Oxo-3-hydroxy-4-phosphobutanoate <=> O-Phospho-4-hydroxy-L-threonine. O-Phospho-4-hydroxy-L-threonine + 2-Oxoglutarate <=> 2-Oxo-3-hydroxy-4-phosphobutanoate + L-Glutamate (R05085, EC 2.6.1.52). Catalysed by phosphoserine aminotransferase: serC (IM697_03905).
- Pyridoxine phosphate => Pyridoxal phosphate. Pyridoxine phosphate + Oxygen <=> Hydrogen peroxide + Pyridoxal phosphate (R00278, EC 1.4.3.5). Catalysed by pyridoxamine 5'-phosphate oxidase: pdxH (IM697_04020), IM697_04380.
- D-Ribose 5-phosphate + D-Glyceraldehyde 3-phosphate + L-Glutamine => Pyridoxal phosphate. D-Ribose 5-phosphate + D-Glyceraldehyde 3-phosphate + L-Glutamine <=> Pyridoxal phosphate + L-Glutamate + 3 H2O + Orthophosphate (R10089, EC 4.3.3.6). Catalysed by pyridoxal 5'-phosphate synthase pdxS subunit: pdxS (IM697_15060); pyridoxal 5'-phosphate synthase pdxT subunit: pdxT (IM697_15065).
- O-Phospho-4-hydroxy-L-threonine => 4-Hydroxy-L-threonine. O-Phospho-4-hydroxy-L-threonine + H2O <=> 4-Hydroxy-L-threonine + Orthophosphate (R05086, EC 4.2.3.1). Catalysed by threonine synthase: IM697_03550, IM697_36595.
- Pyridoxine <=> Pyridoxal. Pyridoxine + NADP+ <=> Pyridoxal + NADPH + H+ (R01708, EC 1.1.1.65). Catalysed by pyridoxine 4-dehydrogenase: IM697_03585, IM697_18265, IM697_25905, IM697_43055, IM697_43995.
- Pyridoxine <=> Pyridoxal. Pyridoxine + Oxygen <=> Pyridoxal + Hydrogen peroxide (R01711, EC 1.4.3.5). Catalysed by pyridoxamine 5'-phosphate oxidase: pdxH, IM697_04380.
- Pyridoxamine phosphate => Pyridoxal phosphate. Pyridoxamine phosphate + H2O + Oxygen <=> Pyridoxal phosphate + Ammonia + Hydrogen peroxide (R00277, EC 1.4.3.5). Catalysed by pyridoxamine 5'-phosphate oxidase: pdxH, IM697_04380.
- Pyridoxamine <=> Pyridoxal. Pyridoxamine + H2O + Oxygen <=> Pyridoxal + Ammonia + Hydrogen peroxide (R01710, EC 1.4.3.5). Catalysed by pyridoxamine 5'-phosphate oxidase: pdxH, IM697_04380.

Compounds on the reference map, across all species
Pyridoxal phosphate; L-Glutamine; D-Ribose 5-phosphate; D-Glyceraldehyde 3-phosphate; Succinate semialdehyde; Pyridoxal; Glycolaldehyde; D-Erythrose 4-phosphate; Pyridoxine; Pyridoxamine; Pyridoxine phosphate; Pyridoxamine phosphate; 4-Pyridoxate; 4-Pyridoxolactone; 2-(Acetamidomethylene)succinate; 3-Hydroxy-2-methylpyridine-5-carboxylate; 4-Phospho-D-erythronate; 2-(Hydroxymethyl)-4-oxobutanoate; 3-Hydroxy-2-methylpyridine-4,5-dicarboxylate; 2-(Hydroxymethyl)-3-(acetamidomethylene)succinate; 3-Hydroxy-4-hydroxymethyl-2-methylpyridine-5-carboxylate; 2-Methyl-3-hydroxy-5-formylpyridine-4-carboxylate; Isopyridoxal; 5-Pyridoxolactone; 2-Oxo-3-hydroxy-4-phosphobutanoate; O-Phospho-4-hydroxy-L-threonine; 4-Hydroxy-L-threonine; 2-Amino-3-oxo-4-phosphonooxybutyrate; 3-Amino-2-oxopropyl phosphate

Modules complete in this genome
- Pyridoxal phosphate biosynthesis, R5P + glyceraldehyde-3P + glutamine => pyridoxal-P (M00916)

Related pathways
- Glycolysis / Gluconeogenesis; Pentose phosphate pathway; Glyoxylate and dicarboxylate metabolism; Butanoate metabolism; Thiamine metabolism
